N(7)-methylguanine-tRNA biosynthesis in Aliarcobacter butzleri RM4018

Class: tRNA modification. Proteins placed by automatic annotation (unreviewed entries).

Member: tRNA (guanine(46)-N(7))-methyltransferase (EC 2.1.1.33). Genes: trmB (Abu_1001, A8ETI7)
  guanosine(46) in tRNA + S-adenosyl-L-methionine = N(7)-methylguanosine(46) in tRNA + S-adenosyl-L-homocysteine [RHEA:42708]
